Target: Msh6
Organism: Mus musculus (translated from human by orthology)
Evidence: text mining, prediction, high-throughput screens or automatic expansion of pathway diagrams; not curated as such by hand
Identifier: P54276
Protein name: DNA mismatch repair protein Msh6

Text-mined or predicted regulation:
Cdk2 (Cyclin-dependent kinase 2) acts on Msh6 [NetworKIN; PMID 17570479]
Csnk1d (Casein kinase I isoform delta) acts on Msh6 [NetworKIN; PMID 17570479]
Gsk3b (Glycogen synthase kinase-3 beta) acts on Msh6 [NetworKIN; PMID 17570479]
Mapk14 (Mitogen-activated protein kinase 14) acts on Msh6 [NetworKIN; PMID 17570479]
Ncoa1 (Nuclear receptor coactivator 1) induces transcription of Msh6 [ExTRI; PMID 10454563, 11747826, 14966289]
Ncoa2 (Nuclear receptor coactivator 2) induces transcription of Msh6 [ExTRI; PMID 10454563, 11747826, 14662770]
Hif1a (Hypoxia-inducible factor 1-alpha) represses transcription of Msh6 [GEREDB; PMID 15780936, 18511603]
Ncoa3 induces transcription of Msh6 [ExTRI; PMID 11747826, 14966289]
Kat7 (Histone acetyltransferase KAT7) induces transcription of Msh6 [ExTRI; PMID 14966289]
Transcription factors without a cited paper, each regulates transcription of Msh6: Cebpa, E2f4, Ets1, Foxp1, Mitf, Tfap2c [PAZAR, DoRothEA confidence D]; E2f1 [ENCODE-proximal]; Tgif2 [ARACNe-GTEx, ReMap, DoRothEA confidence C]; Zfx [HOCOMOCO, ReMap, DoRothEA confidence C]
Phosphorylation at Ser252 by Csnk2a2 [KEA; PMID 17570479]
Phosphorylation at Ser256 by Csnk1d [KEA; PMID 17570479]; Csnk2a2 [KEA; PMID 17570479]
Phosphorylation at Ser827 by Cdk2 [KEA; PMID 17570479]; Gsk3b [KEA; PMID 17570479]; Mapk14 [KEA; PMID 17570479]
Phosphorylation at Ser831 by Cdk2 [KEA; PMID 17570479]; Gsk3b [KEA; PMID 17570479]; Mapk14 [KEA; PMID 17570479]